One subsystem of 2341083.3 (emmamglass/ProbioticsAndWomensHealth), a genome-scale metabolic model of Mycobacterium innocens: 5 reactions and 8 genes.
The model file names no subsystems; reactions are grouped by the subsystem or pathway that their identifiers have in BiGG, VMH, KEGG or MetaCyc, so a group may be only a fragment of its pathway.
The model names genes by KEGG entries, such as mkn:MKAN_09965. These are probably homologs, not this organism's own genes.

1. R05506, EC 2.3.1.-, 2.3.1.16
   Benzoyl acetyl-CoA + CoA <=> Benzoyl-CoA + Acetyl-CoA  (cytosol)
   Genes: mkn:MKAN_09965 or mkn:MKAN_21520 or mkn:MKAN_24925 or mkn:MKAN_07495 or mav:MAV_1863 or mthn:4412656_03199 or mkn:MKAN_10280

2. rxn03724, EC 1.14.12.12
   Ethylenzene => Styrene + 2 H+  (cytosol)
   Genes: bana:BARAN1_0305

3. rxn11656, EC 1.14.12.12
   NADH + O2 + H+ + Ethylenzene => (S)-1-Phenylethanol + H2O + NAD  (cytosol)
   Genes: bana:BARAN1_0305

4. rxn11657, EC 1.14.12.12
   NADH + O2 + H+ + (S)-1-Phenylethanol => Acetophenone + 2 H2O + NAD  (cytosol)
   Genes: bana:BARAN1_0305

5. rxn03727, EC 1.14.12.12
   O2 + 2 Acetophenone => 2 2-Hydroxyacetophenone  (cytosol)
   Genes: bana:BARAN1_0305

Subsystem: Ethylbenzene degradation